Organism: Glycine max
Source: MapMan bin assignment (MapMan store resource 533)

Genes assigned to this bin (4):
- LOC100777944 (jasmonoyl--L-amino acid synthetase JAR4)
- LOC100794598 (jasmonoyl--L-amino acid synthetase JAR4)
- LOC100806209 (jasmonoyl--L-amino acid synthetase JAR4)
- LOC100813492 (jasmonoyl--L-amino acid synthetase JAR4)

MapMan bin: Phytohormone action > jasmonic acid > conjugation and degradation > jasmonoyl-amino acid synthetase (JAR1)
Identifier: 11.7.3.2
Parent bin: Phytohormone action > jasmonic acid > conjugation and degradation
